RNA processing > RNA splicing > U1/U2/U4/U5-associated Sm accessory ribonucleoprotein complex > Sm-D3 component
Arabidopsis thaliana, MapMan bin assignment (Mercator4 X4, Ensembl Plants 39)

Identifier: 16.4.2.4
Parent bin: RNA processing > RNA splicing > U1/U2/U4/U5-associated Sm accessory ribonucleoprotein complex

Genes assigned to this bin (1):
- SmD3 (snRNP core protein SMD3)
